Glycolysis in Peptacetobacter hominis

Class: Carbohydrate degradation. Proteins placed by automatic annotation (unreviewed entries).

Sub-pathway: D-glyceraldehyde 3-phosphate and glycerone phosphate from D-glucose
Step 2 of 4: glucose-6-phosphate isomerase (EC 5.3.1.9). Genes: pgi (EXD82_07965, A0A544QTW2)
  alpha-D-glucose 6-phosphate = beta-D-fructose 6-phosphate [RHEA:11816]
Step 3 of 4: 6-phosphofructokinase (EC 2.7.1.11). Genes: pfkA (EXD82_08740, A0A544QTR5)
  beta-D-fructose 6-phosphate + ATP = beta-D-fructose 1,6-bisphosphate + ADP + H(+) [RHEA:16109]

Sub-pathway: D-glyceraldehyde 3-phosphate from glycerone phosphate
Step 1 of 1: triose-phosphate isomerase (EC 5.3.1.1). Genes: tpiA (EXD82_01885, A0A544QXY5)
  D-glyceraldehyde 3-phosphate = dihydroxyacetone phosphate [RHEA:18585]

Sub-pathway: pyruvate from D-glyceraldehyde 3-phosphate
Step 2 of 5: phosphoglycerate kinase (EC 2.7.2.3). Genes: pgk (EXD82_01880, A0A544QXN6)
  (2R)-3-phosphoglycerate + ATP = (2R)-3-phospho-glyceroyl phosphate + ADP [RHEA:14801]
Step 3 of 5: phosphoglycerate mutase (2,3-diphosphoglycerate-dependent) (EC 5.4.2.11); phosphoglycerate mutase (2,3-diphosphoglycerate-independent) (EC 5.4.2.12). Genes: gpmI (EXD82_01890, A0A544QXY4)
  (2R)-2-phosphoglycerate = (2R)-3-phosphoglycerate [RHEA:15901]
Step 4 of 5: phosphopyruvate hydratase (EC 4.2.1.11). Genes: eno (EXD82_05475, A0A544QVB3)
  (2R)-2-phosphoglycerate = phosphoenolpyruvate + H2O [RHEA:10164]
Step 5 of 5: pyruvate kinase (EC 2.7.1.40). Genes: pyk (EXD82_08745, A0A544QTR8)
  pyruvate + ATP = phosphoenolpyruvate + ADP + H(+) [RHEA:18157]
